Inositol phosphate metabolism in Citrobacter freundii ERR2221339
Subsystem of AGORA2 Citrobacter freundii ERR2221339, a genome-scale metabolic model of Citrobacter freundii ERR2221339, version 2.01. It holds 8 reactions and 1 gene.

- H2O + 1D-myo-inositol 1-phosphate(2-) → myo-inositol + phosphate in the cytosol. Myo-Inositol 1-Phosphatase (EC 3.1.3.25), encoded by ERR2221339.contigs.RAST.CDS.2999.
- myo-inositol + NAD+ → 2-Inosose + H+ + NADH in the cytosol. inositol 2 dehydrogenase (EC 1.1.1.18), no gene assigned.
- 2-Inosose → D-2,3-Diketo 4-deoxy-epi-inositol + H2O in the cytosol. 2-Inosose dehydratase (EC 4.2.1.44), no gene assigned.
- D-2,3-Diketo 4-deoxy-epi-inositol + H2O → 2-deoxy-5-keto-D-gluconic acid + H+ in the cytosol. D-2,3-Diketo 4-deoxy-epi-inositol dehydratase (EC 3.7.1), no gene assigned.
- ATP + 2-deoxy-5-keto-D-gluconic acid → ADP + 6-phosphonato-5-dehydro-2-deoxy-D-gluconate(3-) + H+ in the cytosol. 2-Deoxy-5-Keto-D-gluconate kinase (EC 2.7.1.92), no gene assigned.
- 6-phosphonato-5-dehydro-2-deoxy-D-gluconate(3-) → Dihydroxyacetone phosphate + 3-oxopropanoate in the cytosol. 2-Deoxy-5-keto-D-gluconate 6-phosphate aldolase (EC 4.1.2.29), no gene assigned.
- H2O + 1D-myo-inositol 3-phosphate(2-) → myo-inositol + phosphate in the cytosol. Myo-Inositol 3-Phosphatase (EC 3.1.3.25), encoded by ERR2221339.contigs.RAST.CDS.2999.
- H2O + 1D-myo-inositol 4-phosphate(2-) → myo-inositol + phosphate in the cytosol. Myo-Inositol 4-Phosphatase (EC 3.1.3.25), encoded by ERR2221339.contigs.RAST.CDS.2999.